L-histidine biosynthesis in Aspergillus felis

Class: Amino-acid biosynthesis. Proteins placed by automatic annotation (unreviewed entries).

Sub-pathway: L-histidine from 5-phospho-alpha-D-ribose 1-diphosphate
Step 1 of 9: ATP phosphoribosyltransferase (EC 2.4.2.17). Genes: CNMCM7691_002570 (A0A8H6QBB2)
  1-(5-phospho-beta-D-ribosyl)-ATP + diphosphate = 5-phospho-alpha-D-ribose 1-diphosphate + ATP [RHEA:18473]
Step 3 of 9: phosphoribosyl-AMP cyclohydrolase (EC 3.5.4.19); phosphoribosyl-ATP diphosphatase (EC 3.6.1.31); histidinol dehydrogenase (EC 1.1.1.23). Genes: CNMCM7691_006407 (A0A8H6QU43)
  1-(5-phospho-beta-D-ribosyl)-5'-AMP + H2O = 1-(5-phospho-beta-D-ribosyl)-5-[(5-phospho-beta-D-ribosylamino)methylideneamino]imidazole-4-carboxamide [RHEA:20049]
  1-(5-phospho-beta-D-ribosyl)-ATP + H2O = 1-(5-phospho-beta-D-ribosyl)-5'-AMP + diphosphate + H(+) [RHEA:22828]
  L-histidinol + 2 NAD(+) + H2O = L-histidine + 2 NADH + 3 H(+) [RHEA:20641]
Step 4 of 9: 1-(5-phosphoribosyl)-5-[(5-phosphoribosylamino)methylideneamino]imidazole-4-carboxamide isomerase (EC 5.3.1.16). Genes: CNMCM7691_006981 (A0A8H6UXQ8)
  1-(5-phospho-beta-D-ribosyl)-5-[(5-phospho-beta-D-ribosylamino)methylideneamino]imidazole-4-carboxamide = 5-[(5-phospho-1-deoxy-D-ribulos-1-ylimino)methylamino]-1-(5-phospho-beta-D-ribosyl)imidazole-4-carboxamide [RHEA:15469]
Step 5 of 9: imidazole glycerol-phosphate synthase (EC 4.3.2.10); glutaminase (EC 3.5.1.2). Genes: CNMCM7691_007909 (A0A8H6V1M8)
  5-[(5-phospho-1-deoxy-D-ribulos-1-ylimino)methylamino]-1-(5-phospho-beta-D-ribosyl)imidazole-4-carboxamide + L-glutamine = D-erythro-1-(imidazol-4-yl)glycerol 3-phosphate + 5-amino-1-(5-phospho-beta-D-ribosyl)imidazole-4-carboxamide + L-glutamate + H(+) [RHEA:24793]
  L-glutamine + H2O = L-glutamate + NH4(+) [RHEA:15889]
Step 6 of 9: imidazoleglycerol-phosphate dehydratase (EC 4.2.1.19). Genes: CNMCM7691_005356 (A0A8H6PXX6)
  D-erythro-1-(imidazol-4-yl)glycerol 3-phosphate = 3-(imidazol-4-yl)-2-oxopropyl phosphate + H2O [RHEA:11040]
Step 8 of 9: histidinol-phosphatase (EC 3.1.3.15). Genes: CNMCM7691_001461 (A0A8H6R057)
  L-histidinol phosphate + H2O = L-histidinol + phosphate [RHEA:14465]

Not placed at a step:
Other members. Genes: CNMCM7691_005978 (A0A8H6R2F4)
